Beta-alanine biosynthesis in Hylia prasina

Class: Amino-acid biosynthesis. Proteins placed by automatic annotation (unreviewed entries).

Member: dihydropyrimidine dehydrogenase (NADP(+)) (EC 1.3.1.2). Genes: Dpyd (HYLPRA_R02992, A0A7K5WCS4)
  5,6-dihydrouracil + NADP(+) = uracil + NADPH + H(+) [RHEA:18093]
  5,6-dihydrothymine + NADP(+) = thymine + NADPH + H(+) [RHEA:58284]
